DTDP-L-rhamnose biosynthesis in Marihabitans asiaticum

Class: Carbohydrate biosynthesis. Proteins placed by automatic annotation (unreviewed entries).

Other members. Genes: FB557_2557 (A0A560W8F8)
